# Cell wall organisation > hemicellulose > xylan > biosynthesis > xylosyltransferase activities > xylosyltransferase (IRX14)

Organism: Tarenaya hassleriana
Source: MapMan bin assignment (PLAZA 5.0)

Genes assigned to this bin (3):
- THA.LOC104807598
- THA.LOC104819856
- THA.LOC104827351

Identifier: 21.2.2.1.3.3
Parent bin: Cell wall organisation > hemicellulose > xylan > biosynthesis > xylosyltransferase activities
